Organism: Enhygromyxa salina. Proteins placed by automatic annotation (unreviewed entries).

Sub-pathway: L-ectoine from L-aspartate 4-semialdehyde
Step 1 of 3: diaminobutyrate--2-oxoglutarate transaminase (EC 2.6.1.76). Genes: ectB (ENSA7_10060, A0A120MFM5), ectB (ENSA5_19430, A0A2S9YD16)
  L-2,4-diaminobutanoate + 2-oxoglutarate = L-aspartate 4-semialdehyde + L-glutamate [RHEA:11160]
Step 2 of 3: diaminobutyrate acetyltransferase (EC 2.3.1.178). Genes: ectA (ENSA7_10050, A0A120MFK8), ectA (ENSA5_19440, A0A2S9YD28)
  L-2,4-diaminobutanoate + acetyl-CoA = (2S)-4-acetamido-2-aminobutanoate + CoA + H(+) [RHEA:16901]
Step 3 of 3: ectoine synthase (EC 4.2.1.108). Genes: ectC (ENSA7_10070, A0A120MFL6), ectC (ENSA5_19420, A0A2S9YD29)
  (2S)-4-acetamido-2-aminobutanoate = L-ectoine + H2O [RHEA:17281]

Pathway: ectoine biosynthesis (amine and polyamine biosynthesis) in Enhygromyxa salina.
